One subsystem of EMBL GEMs Caenibacillus caldisaponilyticus B157, a genome-scale metabolic model of Caenibacillus caldisaponilyticus B157: 4 reactions and 2 genes.
The model file names no subsystems; reactions are grouped by the subsystem or pathway that their identifiers have in BiGG, VMH, KEGG or MetaCyc, so a group may be only a fragment of its pathway.

1. Acetolactate synthase, EC 2.2.1.6
   H+ + 2 Pyruvate → (S)-2-Acetolactate + CO2  (cytosol)
   Genes: WP_077615842.1

2. Isoleucine transaminase, EC 2.6.1.42
   2-Oxoglutarate + L-Isoleucine ⇌ (S)-3-Methyl-2-oxopentanoate + L-Glutamate  (cytosol)

3. L leucine dehydrogenase, EC 1.4.1.9
   H2O + L-Leucine + NAD+ ⇌ 4-Methyl-2-oxopentanoate + H+ + NADH + Ammonium  (cytosol)
   Genes: WP_077616682.1

4. Valine dehydrogenase, EC 1.4.1.23, 1.4.1.9
   H2O + NAD+ + L-Valine ⇌ 3-Methyl-2-oxobutanoate + H+ + NADH + Ammonium  (cytosol)
   Genes: WP_077616682.1

Genes: WP_077615842.1, WP_077616682.1

Subsystem: Valine, leucine, and isoleucine metabolism